UDP-alpha-D-xylose biosynthesis in Methylobacterium variabile

Class: Nucleotide-sugar biosynthesis. Proteins placed by automatic annotation (unreviewed entries).

Other members. Genes: VQ02_31300 (A0A0J6S4T8), VQ02_09785 (A0A0J6SVW4)
